Glycine, serine and threonine metabolism - Thermosynechococcus sp. NK55
KEGG pathway thn00260
Organism: Thermosynechococcus sp. NK55 (Prokaryotes > Bacteria > Cyanobacteriota > Thermosynechococcus)
Projected from a reference pathway through KEGG orthologs, so not all of it need apply to this organism.
Class: Metabolism > Amino acid metabolism

Threonine biosynthesis, aspartate => homoserine => threonine (module M00018, complete in this genome)
Step 1: L-Aspartate => 4-Phospho-L-aspartate. ATP + L-Aspartate <=> ADP + 4-Phospho-L-aspartate (R00480, EC 2.7.2.4). Catalysed by aspartate kinase: lysC (NK55_05840).
Step 2: 4-Phospho-L-aspartate => L-Aspartate 4-semialdehyde. L-Aspartate 4-semialdehyde + Orthophosphate + NADP+ <=> 4-Phospho-L-aspartate + NADPH + H+ (R02291, EC 1.2.1.11). Catalysed by aspartate-semialdehyde dehydrogenase: asd (NK55_09560).
Step 3: L-Aspartate 4-semialdehyde <=> L-Homoserine. L-Homoserine + NAD+ <=> L-Aspartate 4-semialdehyde + NADH + H+ (R01773, EC 1.1.1.3). Catalysed by homoserine dehydrogenase: thrA (NK55_00675). Alternatively: L-Homoserine + NADP+ <=> L-Aspartate 4-semialdehyde + NADPH + H+ (R01775, EC 1.1.1.3). Catalysed by homoserine dehydrogenase: thrA.
Step 4: L-Homoserine => O-Phospho-L-homoserine. ATP + L-Homoserine <=> ADP + O-Phospho-L-homoserine (R01771, EC 2.7.1.39). Catalysed by homoserine kinase: thrB (NK55_05485).
Step 5: O-Phospho-L-homoserine => L-Threonine. O-Phospho-L-homoserine + H2O <=> L-Threonine + Orthophosphate (R01466, EC 4.2.3.1). Catalysed by threonine synthase: thrC (NK55_03925), thrCII (NK55_11470).

Glycine cleavage system (module M00621, complete in this genome)
Step 1: Glycine + Lipoylprotein <=> [Protein]-S8-aminomethyldihydrolipoyllysine + CO2 (R03425, EC 1.4.4.2). Catalysed by glycine cleavage system P protein (glycine dehydrogenase): gcvP (NK55_04710).
Step 2: [Protein]-S8-aminomethyldihydrolipoyllysine + Tetrahydrofolate <=> Dihydrolipoylprotein + 5,10-Methylenetetrahydrofolate + Ammonia (R04125, EC 2.1.2.10). Catalysed by glycine cleavage system T protein (aminomethyltransferase): gcvT (NK55_10250).
Step 3: Dihydrolipoylprotein => Lipoylprotein. Dihydrolipoylprotein + NAD+ <=> Lipoylprotein + NADH + H+ (R03815, EC 1.8.1.4). Catalysed by dihydrolipoyl dehydrogenase: lpdA (NK55_10915).
Step 4: From the substrate of step 2: Glycine + Tetrahydrofolate => Ammonia + 5,10-Methylenetetrahydrofolate. Glycine + Tetrahydrofolate + NAD+ <=> 5,10-Methylenetetrahydrofolate + Ammonia + CO2 + NADH + H+ (R01221, EC 1.4.1.27). Catalysed by glycine cleavage system P protein (glycine dehydrogenase): gcvP; dihydrolipoyl dehydrogenase: lpdA; glycine cleavage system T protein (aminomethyltransferase): gcvT; glycine cleavage system H protein: gcvH (NK55_05025).

Further reactions
- Glycine <=> L-Serine. 5,10-Methylenetetrahydrofolate + Glycine + H2O <=> Tetrahydrofolate + L-Serine (R00945, EC 2.1.2.1). Catalysed by glycine hydroxymethyltransferase: glyA (NK55_07305).
- 3-Phospho-D-glycerate <=> 3-Phosphonooxypyruvate. 3-Phospho-D-glycerate + NAD+ <=> 3-Phosphonooxypyruvate + NADH + H+ (R01513, EC 1.1.1.95). Catalysed by D-3-phosphoglycerate dehydrogenase / 2-oxoglutarate reductase: serA (NK55_00440).
- L-Serine => L-Tryptophan. L-Serine + Indoleglycerol phosphate <=> L-Tryptophan + D-Glyceraldehyde 3-phosphate + H2O (R02722, EC 4.2.1.20). Catalysed by tryptophan synthase alpha chain: trpA (NK55_07015); tryptophan synthase beta chain: trpB (NK55_09230).
- 2-Phospho-D-glycerate <=> 3-Phospho-D-glycerate (R01518, EC 5.4.2.12). Catalysed by 2,3-bisphosphoglycerate-independent phosphoglycerate mutase: gpm (NK55_09975).

Modules complete in this genome
- Threonine biosynthesis, aspartate => homoserine => threonine (M00018)
- Glycine cleavage system (M00621)
